Folate Metabolism in Parasaccharibacter apium G7 7 3c
Subsystem of EMBL GEMs Parasaccharibacter apium G7 7 3c, a genome-scale metabolic model of Parasaccharibacter apium G7 7 3c. It holds 10 reactions and 6 genes.
The model file names no subsystems; reactions are grouped by the subsystem or pathway that their identifiers have in BiGG, VMH, KEGG or MetaCyc, so a group may be only a fragment of its pathway.

- Glycolaldehyde + H2O + Nicotinamide adenine dinucleotide => Glycolate + 2 H+ + Nicotinamide adenine dinucleotide - reduced in the cytosol. Glycolaldehyde dehydrogenase (EC 1.2.1.21), no gene assigned.
- ATP + 2 Amino 4 hydroxy 6 hydroxymethyl 7 8 dihydropteridine => AMP + H+ + 2 Amino 4 hydroxy 6 hydroxymethyl 7 8 dihydropteridine diphosphate in the cytosol. 2-amino-4-hydroxy-6-hydroxymethyldihydropteridine diphosphokinase, encoded by WP_081562519.1.
- 4-Aminobenzoate + 2 Amino 4 hydroxy 6 hydroxymethyl 7 8 dihydropteridine diphosphate => Dihydropteroate + Diphosphate in the cytosol. Dihydropteroate synthase (EC 2.5.1.15), encoded by WP_081563360.1.
- 5,10-Methylenetetrahydrofolate + Nicotinamide adenine dinucleotide phosphate <=> 5,10-Methenyltetrahydrofolate + Nicotinamide adenine dinucleotide phosphate - reduced in the cytosol. Methylenetetrahydrofolate dehydrogenase (NADP) (EC 1.5.1.5), encoded by WP_052349244.1.
- H2O + 5,10-Methenyltetrahydrofolate <=> 10-Formyltetrahydrofolate + H+ in the cytosol. Methenyltetrahydrofolate cyclohydrolase (EC 3.5.4.9), encoded by WP_052349244.1.
- H2O + 5,10-Methenyltetrahydrofolate => 5-Formyltetrahydrofolate + H+ in the cytosol. Tetrahydrofolate aminomethyltransferase (EC 2.1.2.10), encoded by WP_081563108.1.
- 5-Formyltetrahydrofolate + H+ => H2O + 5,10-Methenyltetrahydrofolate in the cytosol. Aminomethyltransferase (EC 2.1.2.10), encoded by WP_081563302.1.
- 5-Formyltetrahydrofolate + L-Glutamate + H+ => 5,6,7,8-Tetrahydrofolate + N-Formyl-L-glutamate in the cytosol. 5-Formyltetrahydrofolate (EC 2.1.2.5), no gene assigned.
- 2 H+ + 5,10-Methylenetetrahydrofolate + Nicotinamide adenine dinucleotide - reduced => 5-Methyltetrahydrofolate + Nicotinamide adenine dinucleotide in the cytosol. 5,10-methylenetetrahydrofolate reductase (NADH) (EC 1.5.1.20), encoded by WP_081562834.1.
- H+ + 5,10-Methylenetetrahydrofolate + Nicotinamide adenine dinucleotide - reduced => 5-Methyltetrahydrofolate + Nicotinamide adenine dinucleotide in the cytosol. 5,10-methylenetetrahydrofolate reductase (NADH) (EC 1.5.1.20), encoded by WP_081562834.1.

Genes: WP_081563360.1, WP_081563302.1, WP_081562519.1, WP_052349244.1, WP_081562834.1, WP_081563108.1